One subsystem of AGORA2 Klebsiella michiganensis 10 5250, a genome-scale metabolic model of Klebsiella michiganensis 10 5250, version 2.01: 22 reactions and 24 genes.
Reactions are grouped by the subsystem they have in other AGORA2 strains.

- cellobiose + Water → 2 D-glucose in the cytoplasm. 1,4-beta-D-Glucan glucohydrolase (EC 3.2.1.21), encoded by Klebsiella_michiganensis_10_5250__.RAST.CDS.2218 or Klebsiella_michiganensis_10_5250__.RAST.CDS.1205 or Klebsiella_michiganensis_10_5250__.RAST.CDS.2409 or Klebsiella_michiganensis_10_5250__.RAST.CDS.955 or Klebsiella_michiganensis_10_5250__.RAST.CDS.4847 or Klebsiella_michiganensis_10_5250__.RAST.CDS.198.
- Water + alpha-Methyl-D-glucoside ⇌ D-glucose + methanol in the cytoplasm. beta-glucosidase (methyl-alpha-D-glucoside) (EC 3.2.1.21), encoded by Klebsiella_michiganensis_10_5250__.RAST.CDS.1205 or Klebsiella_michiganensis_10_5250__.RAST.CDS.2218 or Klebsiella_michiganensis_10_5250__.RAST.CDS.198 or Klebsiella_michiganensis_10_5250__.RAST.CDS.2409 or Klebsiella_michiganensis_10_5250__.RAST.CDS.955 or Klebsiella_michiganensis_10_5250__.RAST.CDS.4847.
- Water + beta-Methylglucoside ⇌ D-glucose + methanol in the cytoplasm. beta-glucosidase (EC 3.2.1.21), encoded by Klebsiella_michiganensis_10_5250__.RAST.CDS.1205 or Klebsiella_michiganensis_10_5250__.RAST.CDS.2218 or Klebsiella_michiganensis_10_5250__.RAST.CDS.198 or Klebsiella_michiganensis_10_5250__.RAST.CDS.4847 or Klebsiella_michiganensis_10_5250__.RAST.CDS.955 or Klebsiella_michiganensis_10_5250__.RAST.CDS.2409.
- Water + Sucrose 6-phosphate → D-Fructose + D-Glucose 6-phosphate in the cytoplasm. beta-fructofuranosidase (EC 3.2.1.26), no gene assigned.
- D-Glucose 6-phosphate + UDPglucose → proton + alpha,alpha-Trehalose 6-phosphate + UDP in the cytoplasm. alpha,alpha-trehalose-phosphate synthase (UDP-forming) (EC 2.4.1.15), encoded by Klebsiella_michiganensis_10_5250__.RAST.CDS.1319.
- Water + alpha,alpha-Trehalose 6-phosphate → D-Glucose 6-phosphate + D-glucose in the cytoplasm. trehalose-6-phosphate hydrolase (EC 3.2.1.93), encoded by Klebsiella_michiganensis_10_5250__.RAST.CDS.3954.
- Water + alpha,alpha-Trehalose 6-phosphate → hydrogenphosphate + Trehalose in the cytoplasm. trehalose-phosphatase (EC 3.1.3.12), encoded by Klebsiella_michiganensis_10_5250__.RAST.CDS.1320.
- Trehalose ⇌ Maltose in the cytoplasm. maltose trehalose isomerase (EC 5.4.99.16), encoded by Klebsiella_michiganensis_10_5250__.RAST.CDS.150.
- Maltose + maltotriose → D-glucose + Maltotetraose in the cytoplasm. Amylomaltase (maltotriose) (EC 2.4.1.25), encoded by Klebsiella_michiganensis_10_5250__.RAST.CDS.3008.
- Maltose + Maltotetraose → D-glucose + maltopentaose in the cytoplasm. Amylomaltase (maltotetraose) (EC 2.4.1.25), encoded by Klebsiella_michiganensis_10_5250__.RAST.CDS.3008.
- Maltose + maltopentaose → D-glucose + Maltohexaose in the cytoplasm. Amylomaltase (maltopentaose) (EC 2.4.1.25), encoded by Klebsiella_michiganensis_10_5250__.RAST.CDS.3008.
- Maltose + Maltohexaose → D-glucose + maltoheptaose in the cytoplasm. Amylomaltase (maltohexaose) (EC 2.4.1.25), encoded by Klebsiella_michiganensis_10_5250__.RAST.CDS.3008.
- maltoheptaose + hydrogenphosphate ⇌ D-Glucose 1-phosphate + Maltohexaose in the cytoplasm. Maltodextrin phosphorylase (maltoheptaose) (EC 2.4.1.1), encoded by Klebsiella_michiganensis_10_5250__.RAST.CDS.3009.
- maltopentaose + hydrogenphosphate ⇌ D-Glucose 1-phosphate + Maltotetraose in the cytoplasm. Maltodextrin phosphorylase (maltopentaose) (EC 2.4.1.1), encoded by Klebsiella_michiganensis_10_5250__.RAST.CDS.3009.
- Maltohexaose + hydrogenphosphate ⇌ D-Glucose 1-phosphate + maltopentaose in the cytoplasm. Maltodextrin phosphorylase (maltohexaose) (EC 2.4.1.1), encoded by Klebsiella_michiganensis_10_5250__.RAST.CDS.3009.
- Water + Maltose → 2 D-glucose in the cytoplasm. Alpha-Glucosidase (EC 3.2.1.20), encoded by Klebsiella_michiganensis_10_5250__.RAST.CDS.5209 or Klebsiella_michiganensis_10_5250__.RAST.CDS.4630.
- Acetyl-CoA + Maltose ⇌ Acetyl-maltose + Coenzyme A in the cytoplasm. maltose O-acetyltransferase (EC 2.3.1.79), encoded by Klebsiella_michiganensis_10_5250__.RAST.CDS.4750.
- Water + Trehalose → 2 D-glucose in the cytoplasm. Alpha, Alpha-Trehalase (EC 3.2.1.28), encoded by Klebsiella_michiganensis_10_5250__.RAST.CDS.1208 or Klebsiella_michiganensis_10_5250__.RAST.CDS.3117.
- ADP alpha-D-glucoside(2-) → ADP + Glycogen + proton in the cytoplasm. glycogen synthase (ADPGlc) (EC 2.4.1.21), encoded by Klebsiella_michiganensis_10_5250__.RAST.CDS.3016.
- Glycogen + hydrogenphosphate → D-Glucose 1-phosphate in the cytoplasm. glycogen phosphorylase, encoded by Klebsiella_michiganensis_10_5250__.RAST.CDS.3009 or Klebsiella_michiganensis_10_5250__.RAST.CDS.3015.
- Water + Maltose 6-phosphate → D-Glucose 6-phosphate + D-glucose in the cytoplasm. maltose-6-phosphate hydrolase (EC 3.2.1.122), encoded by Klebsiella_michiganensis_10_5250__.RAST.CDS.2107 or Klebsiella_michiganensis_10_5250__.RAST.CDS.3291 or Klebsiella_michiganensis_10_5250__.RAST.CDS.1421 or Klebsiella_michiganensis_10_5250__.RAST.CDS.3362.
- Water + UDPglucose → D-Glucose 1-phosphate + 2 proton + UMP in the cytoplasm. UDPglucose Pyrophosphohydrolase (EC 3.6.1.45, 3.6.1.8, 3.6.1.9), encoded by Klebsiella_michiganensis_10_5250__.RAST.CDS.4772.

Subsystem: Starch and sucrose metabolism